GMP biosynthesis via salvage pathway in [Enterobacter] lignolyticus SCF1

Class: Purine metabolism. Proteins placed by automatic annotation (unreviewed entries).

Sub-pathway: GMP from guanine
Step 1 of 1: hypoxanthine phosphoribosyltransferase (EC 2.4.2.8); xanthine phosphoribosyltransferase (EC 2.4.2.22). Genes: gpt (Entcl_3480, E3G7M5)
  GMP + diphosphate = guanine + 5-phospho-alpha-D-ribose 1-diphosphate [RHEA:25424]
  IMP + diphosphate = hypoxanthine + 5-phospho-alpha-D-ribose 1-diphosphate [RHEA:17973]
  XMP + diphosphate = xanthine + 5-phospho-alpha-D-ribose 1-diphosphate [RHEA:10800]

Not placed at a step:
Member: inosine kinase (EC 2.7.1.73). Genes: gsk (Entcl_3314, E3G6A0)
  guanosine + ATP = GMP + ADP + H(+) [RHEA:27710]
  inosine + ATP = IMP + ADP + H(+) [RHEA:21140]
